EMBL GEMs Psychrobacter arcticus 273 4: genome-scale metabolic model of Psychrobacter arcticus 273 4
Built automatically with CarveMe from the RefSeq genome (Machado et al. 2018, PMID 30192979).

The model has 1398 reactions, 1020 metabolites and 601 genes. Metabolites by compartment: cytosol 736, periplasm 182, extracellular space 102.
The model file names no subsystems; reactions are grouped by the subsystem or pathway that their identifiers have in BiGG, VMH, KEGG or MetaCyc, so a group may be only a fragment of its pathway.

Subsystems (reactions, genes):
- Glycerophospholipid metabolism: 148, 14
- Cofactor and Prosthetic Group Biosynthesis: 130, 105
- Cell Envelope Biosynthesis: 120, 36
- Transport, Inner Membrane: 117, 39
- Exchange and demand reactions: 106, 0
- Transport, Outer Membrane Porin: 59, 3
- Nucleotide Salvage Pathway: 57, 35
- Alternate Carbon Metabolism: 55, 41
- Membrane Lipid Metabolism: 50, 32
- Transport: 38, 32
- Arginine and proline metabolism: 32, 24
- Inorganic Ion Transport and Metabolism: 28, 18
- Transport, extracellular: 26, 11
- Murein Recycling: 25, 17
- Purine and Pyrimidine Biosynthesis: 21, 18
- Tyrosine, Tryptophan, and Phenylalanine Metabolism: 21, 21
- Valine, leucine, and isoleucine metabolism: 19, 17
- Reactions with no subsystem: 19, 10
- Oxidative Phosphorylation: 19, 32
- Lysine metabolism: 17, 9
- Glycolysis / Gluconeogenesis: 16, 19
- Lipopolysaccharide Biosynthesis / Recycling: 15, 13
- Cysteine Metabolism: 12, 13
- Methionine Metabolism: 12, 10
- Transport, Outer Membrane: 12, 2
- Murein Biosynthesis: 12, 7
- Threonine and Lysine Metabolism: 11, 13
- Folate Metabolism: 11, 12
- PHAs Metabolism: 10, 1
- Citric Acid Cycle: 10, 11
- Histidine metabolism: 10, 9
- Alanine and Aspartate Metabolism: 9, 8
- Glycine and Serine Metabolism: 9, 10
- Pentose phosphate pathway: 8, 6
- Pyruvate metabolism: 7, 8
- Aromatic Compound degradation: 7, 0
- Anaplerotic Reactions: 6, 7
- NAD Metabolism: 6, 3
- Fatty Acid Metabolism: 5, 1
- Glutamate metabolism: 5, 6
- Lipids: 4, 1
- Sulfur metabolism: 4, 1
- Amino Acid Metabolism: 4, 3
- Fatty Acid Degradation: 3, 4
- Redox Metabolism: 3, 1
- Nucleotides: 3, 2
- Folate biosynthesis: 3, 2
- Fatty acid activation: 3, 1
- Methylglyoxal Metabolism: 3, 3
- Glycine, serine, alanine, and threonine metabolism: 3, 2
- Amino acids and related molecules: 3, 2
- Vitamins and Cofactor Biosynthesis: 2, 2
- Nucleotide Metabolism: 2, 1
- TCA cycle: 2, 3
- Glycerolipid metabolism: 2, 3
- 1 2 Propanediol Catabolism: 2, 0
- Glycine, serine and threonine metabolism: 2, 2
- Pyrimidine metabolism: 2, 2
- Riboflavin metabolism: 2, 3
- Energy Metabolism: 2, 0
- Galactose metabolism: 2, 0
- Glyoxylate and dicarboxylate metabolism: 2, 5
- Nitrogen metabolism: 2, 3
- Biomass and maintenance functions: 2, 3
- Gluconeogenesis: 2, 2
- Respiration: 2, 2
- Pentose and glucuronate interconversions: 2, 0
- Benzoate degradation: 1, 1
- Urea cycle and metabolism of amino groups: 1, 1
- Aminosugars metabolism: 1, 0
- Coenzymes and prosthetic groups: 1, 1
- IMP Biosynthesis: 1, 2
- Carbohydrates and related molecules: 1, 1
- Phenylalanine, tyrosine and tryptophan biosynthesis: 1, 2
- Alternate Carbon and Nitrogen source, Amines and Polyamines Metabolism: 1, 1
- Other Amino Acid Metabolism: 1, 2
- Purine metabolism: 1, 0
- Valine, leucine and isoleucine degradation: 1, 0
- Methane metabolism: 1, 2
- Glyoxylate Metabolism: 1, 1
- Butanoate metabolism: 1, 1
- Terpenoid backbone biosynthesis: 1, 1
- Fructose and mannose metabolism: 1, 1
- Polyprenyl Metabolism: 1, 1
- Propanoate metabolism: 1, 1
- Other: 1, 0
- Nitrite metabolism: 1, 1
- Central Metabolism: 1, 2
- Vitamin B6 metabolism: 1, 1
- Pyridoxine Metabolism: 1, 1
- Glycogen and sucrose metabolism: 1, 1
- Alanine, aspartate and glutamate metabolism: 1, 2
- Oxidoreduction of electron transfer metabolites: 1, 1
- SUCC transport: 1, 1
- FUM transport: 1, 0
- Cofactor and Prosthetic Group Metabolism: 1, 2
- Tryptophan metabolism: 1, 2

Biomass reaction Biomass reaction: 0.000215957 10-Formyltetrahydrofolate + 0.497466 L-Alanine + 0.000215957 S-Adenosyl-L-methionine + 0.286451 L-Arginine + 0.233442 L-Asparagine + 0.233442 L-Aspartate + 52.4155 ATP + 0.00504062 Calcium + 0.00504062 Chloride + 0.000557809 Coenzyme A + 9.68419e-05 Co2+ + 0.129292 CTP + 0.000686609 Cu2+ + 0.0886878 L-Cysteine + 0.0253397 DATP + 0.0261638 DCTP + 0.0261638 DGTP + 0.0253397 DTTP + 0.000215957 Flavin adenine dinucleotide oxidized + 0.00650293 Fe2+ + 0.00756142 Fe3+ + 0.254849 L-Glutamine + 0.254849 L-Glutamate + 0.59329 Glycine + 0.208303 GTP + 47.0666 H2O + 0.0917461 L-Histidine + 0.281354 L-Isoleucine + 0.189029 Potassium + 0.436303 L-Leucine + 0.332324 L-Lysine + 0.148832 L-Methionine + 0.00840103 Magnesium + 0.000215957 5,10-Methylenetetrahydrofolate + 0.000669178 Mn2+ + 9.68419e-05 Menaquinol 8 + 0.00177318 Nicotinamide adenine dinucleotide + 0.000432883 Nicotinamide adenine dinucleotide phosphate + 0.179414 L-Phenylalanine + 0.214074 L-Proline + 0.000215957 Pyridoxal 5'-phosphate + 0.000215957 Riboflavin + 0.208977 L-Serine + 0.004201 Sulfate + 0.000215957 5,6,7,8-Tetrahydrofolate + 0.000215957 Thiamine diphosphate + 0.245675 L-Threonine + 0.0550478 L-Tryptophan + 0.133541 L-Tyrosine + 0.0968419 Undecaprenyl-diphospho-N-acetylmuramoyl-(N-acetylglucosamine)-L-ala-D-glu-meso-2,6-diaminopimeloyl-D-ala-D-ala + 0.139553 UTP + 0.409798 L-Valine + 0.000330231 Zinc => 52.2462 ADP + 52.2462 H+ + 52.242 Phosphate + 0.749462 Diphosphate